D-gluconate degradation in Aspergillus bertholletiae

Class: Carbohydrate acid metabolism. Proteins placed by automatic annotation (unreviewed entries).

Member: gluconokinase (EC 2.7.1.12). Genes: BDV26DRAFT_268488 (A0A5N7AZ41)
  D-gluconate + ATP = 6-phospho-D-gluconate + ADP + H(+) [RHEA:19433]
